# Pyrimidine metabolism - Acidocella sp. MX-AZ03
KEGG pathway acim00240
Organism: Acidocella sp. MX-AZ03 (Prokaryotes > Bacteria > Alphaproteobacteria > Acidocella)
Genes are placed on KEGG's reference pathway by orthology. The organism may not use every step.
Class: Metabolism > Nucleotide metabolism

## Deoxyribonucleotide biosynthesis, ADP/GDP/CDP/UDP => dATP/dGTP/dCTP/dUTP (module M00053, complete in this genome)
1. ADP => dADP. dADP + Thioredoxin disulfide + H2O <=> Thioredoxin + ADP (R02017, EC 1.17.4.1). Catalysed by ribonucleoside-diphosphate reductase alpha chain: GT370_11565, GT370_19245; ribonucleoside-diphosphate reductase beta chain: GT370_11570.
2. dADP => dATP. ATP + dADP <=> ADP + dATP (R01137, EC 2.7.4.6). Catalysed by nucleoside-diphosphate kinase: ndk (GT370_14200).
3. New starting compound: GDP => dGDP. dGDP + Thioredoxin disulfide + H2O <=> GDP + Thioredoxin (R02019, EC 1.17.4.1). Catalysed by ribonucleoside-diphosphate reductase alpha chain: GT370_11565, GT370_19245; ribonucleoside-diphosphate reductase beta chain: GT370_11570.
4. dGDP => dGTP. ATP + dGDP <=> ADP + dGTP (R01857, EC 2.7.4.6). Catalysed by nucleoside-diphosphate kinase: ndk.
5. New starting compound: CDP => dCDP. dCDP + Thioredoxin disulfide + H2O <=> Thioredoxin + CDP (R02024, EC 1.17.4.1). Catalysed by ribonucleoside-diphosphate reductase alpha chain: GT370_11565, GT370_19245; ribonucleoside-diphosphate reductase beta chain: GT370_11570.
6. dCDP <=> dCTP. ATP + dCDP <=> ADP + dCTP (R02326, EC 2.7.4.6). Catalysed by nucleoside-diphosphate kinase: ndk.
7. New starting compound: UDP => dUDP. dUDP + Thioredoxin disulfide + H2O <=> Thioredoxin + UDP (R02018, EC 1.17.4.1). Catalysed by ribonucleoside-diphosphate reductase alpha chain: GT370_11565, GT370_19245; ribonucleoside-diphosphate reductase beta chain: GT370_11570.
8. dUDP <=> dUTP. ATP + dUDP <=> ADP + dUTP (R02331, EC 2.7.4.6). Catalysed by nucleoside-diphosphate kinase: ndk.

## Pyrimidine deoxyribonucleotide biosynthesis, UDP => dTTP (module M00938, partly present)
1. UDP => dUDP. Reaction R02018 (GT370_11565, GT370_19245, GT370_11570), as in step 7 of module M00053.
2. dUDP <=> dUTP. Reaction R02331 (ndk), as in step 8 of module M00053.
3. dUTP => dUMP. dUTP + H2O <=> dUMP + Diphosphate (R02100, EC 3.6.1.23). Catalysed by dUTP diphosphatase: dut (GT370_02335).
4. dUMP => dTMP. Reaction R02101 or R06613. No gene is listed for this step.
5. dTMP => dTDP. ATP + dTMP <=> ADP + dTDP (R02094, EC 2.7.4.9). Catalysed by dTMP kinase: tmk (GT370_04365).
6. dTDP <=> dTTP. ATP + dTDP <=> ADP + dTTP (R02093, EC 2.7.4.6). Catalysed by nucleoside-diphosphate kinase: ndk.

## Pyrimidine ribonucleotide biosynthesis, UMP => UDP/UTP,CDP/CTP (module M00052, partly present)
1. UMP <=> UDP. ATP + UMP <=> ADP + UDP (R00158, EC 2.7.4.22). Catalysed by uridylate kinase: pyrH (GT370_06595).
2. UDP <=> UTP. ATP + UDP <=> ADP + UTP (R00156, EC 2.7.4.6). Catalysed by nucleoside-diphosphate kinase: ndk.
3. UTP => CTP. Reaction R00571 or R00573. No gene is listed for this step.
4. CTP <=> CDP. ATP + CDP <=> ADP + CTP (R00570, EC 2.7.4.6). Catalysed by nucleoside-diphosphate kinase: ndk.

## Further reactions
  Uracil <=> 5,6-Dihydrouracil. 5,6-Dihydrouracil + NAD+ <=> Uracil + NADH + H+ (R00977, EC 1.3.1.1). Catalysed by dihydropyrimidine dehydrogenase (NAD+) subunit PreT: GT370_03190.
  3-Ureidopropionate => beta-Alanine. 3-Ureidopropionate + H2O <=> beta-Alanine + CO2 + Ammonia (R00905, EC 3.5.1.6). Catalysed by beta-ureidopropionase / N-carbamoyl-L-amino-acid hydrolase: GT370_03200, GT370_13320, GT370_19525.
  Thymine <=> (R)-5,6-Dihydrothymine. (R)-5,6-Dihydrothymine + NAD+ <=> Thymine + NADH + H+ (R11026, EC 1.3.1.1). Catalysed by dihydropyrimidine dehydrogenase (NAD+) subunit PreT: GT370_03190.
  (R)-3-Ureidoisobutyrate => (R)-3-Amino-2-methylpropanoate. (R)-3-Ureidoisobutyrate + H2O <=> (R)-3-Amino-2-methylpropanoate + CO2 + Ammonia (R04666, EC 3.5.1.6). Catalysed by beta-ureidopropionase / N-carbamoyl-L-amino-acid hydrolase: GT370_03200, GT370_13320, GT370_19525.
  L-Glutamine => Carbamoyl phosphate. 2 ATP + L-Glutamine + HCO3- + H2O <=> 2 ADP + Orthophosphate + L-Glutamate + Carbamoyl phosphate (R00575, EC 6.3.5.5). Catalysed by carbamoyl-phosphate synthase large subunit: carB (GT370_01250).
  Carbamoyl phosphate => N-Carbamoyl-L-aspartate. Carbamoyl phosphate + L-Aspartate <=> Orthophosphate + N-Carbamoyl-L-aspartate (R01397, EC 2.1.3.2). Catalysed by aspartate carbamoyltransferase catalytic subunit: GT370_04330.
  N-Carbamoyl-L-aspartate <=> (S)-Dihydroorotate. (S)-Dihydroorotate + H2O <=> N-Carbamoyl-L-aspartate (R01993, EC 3.5.2.3). Catalysed by dihydroorotase: GT370_04325, GT370_16470.
  (S)-Dihydroorotate <=> Orotate. (S)-Dihydroorotate + NAD+ <=> Orotate + H+ + NADH (R01869, EC 1.3.1.14). Catalysed by dihydroorotate dehydrogenase (NAD+) catalytic subunit: GT370_18300.
  Uracil => (Z)-3-Ureidoacrylate peracid. Uracil + Reduced FMN + Oxygen <=> (Z)-3-Ureidoacrylate peracid + FMN (R09936, EC 1.14.99.46). Catalysed by flavin reductase: GT370_13990.
  3-Oxopropanoate => 3-Hydroxypropanoate. 3-Hydroxypropanoate + NADP+ <=> 3-Oxopropanoate + NADPH + H+ (R09289, EC 1.1.1.-). Catalysed by 3-hydroxypropanoate dehydrogenase: GT370_13620; 3-hydroxy acid dehydrogenase / malonic semialdehyde reductase: GT370_11375.
  Uracil => UMP. UMP + Diphosphate <=> Uracil + 5-Phospho-alpha-D-ribose 1-diphosphate (R00966, EC 2.4.2.9). Catalysed by uracil phosphoribosyltransferase: upp (GT370_14560).
  dUMP => dUDP. ATP + dUMP <=> ADP + dUDP (R02098, EC 2.7.4.9). Catalysed by dTMP kinase: tmk.
  dUMP => Deoxyuridine. dUMP + H2O <=> Deoxyuridine + Orthophosphate (R02102, EC 3.1.3.89). Catalysed by 5'-nucleotidase: GT370_07315.
  dTMP => Thymidine. dTMP + H2O <=> Thymidine + Orthophosphate (R01569, EC 3.1.3.89). Catalysed by 5'-nucleotidase: GT370_07315.
  dTTP => dTMP. dTTP + H2O <=> dTMP + Diphosphate (R11323, EC 3.6.1.9, 3.6.1.-). Catalysed by nucleoside triphosphate diphosphatase: mazG (GT370_03805); nucleoside triphosphate pyrophosphatase: GT370_08465, GT370_16380.
  UTP => UMP. UTP + H2O <=> UMP + Diphosphate (R00662, EC 3.6.1.9, 3.6.1.-). Catalysed by nucleoside triphosphate diphosphatase: mazG; nucleoside triphosphate pyrophosphatase: GT370_08465, GT370_16380.
  CTP => CMP. CTP + H2O <=> CMP + Diphosphate (R00515, EC 3.6.1.9, 3.6.1.-). Catalysed by nucleoside triphosphate diphosphatase: mazG; nucleoside triphosphate pyrophosphatase: GT370_08465, GT370_16380.
  CMP <=> CDP. ATP + CMP <=> ADP + CDP (R00512, EC 2.7.4.25). Catalysed by CMP/dCMP kinase: cmk (GT370_01615).
  dCMP => Deoxycytidine. dCMP + H2O <=> Deoxycytidine + Orthophosphate (R01664, EC 3.1.3.89). Catalysed by 5'-nucleotidase: GT370_07315.
  dCMP <=> dCDP. ATP + dCMP <=> ADP + dCDP (R01665, EC 2.7.4.25). Catalysed by CMP/dCMP kinase: cmk.
  2'-Deoxy-5-hydroxymethylcytidine-5'-diphosphate => 2'-Deoxy-5-hydroxymethylcytidine-5'-triphosphate. 2'-Deoxy-5-hydroxymethylcytidine-5'-diphosphate + ATP <=> 2'-Deoxy-5-hydroxymethylcytidine-5'-triphosphate + ADP (R00139, EC 2.7.4.6). Catalysed by nucleoside-diphosphate kinase: ndk.
  dCTP => dUTP. dCTP + H2O <=> dUTP + Ammonia (R02325, EC 3.5.4.13). Catalysed by dCTP deaminase: dcd (GT370_11640).

## Modules complete in this genome
  Deoxyribonucleotide biosynthesis, ADP/GDP/CDP/UDP => dATP/dGTP/dCTP/dUTP (M00053)
